DUMP biosynthesis in Francisella frigiditurris

Class: Pyrimidine metabolism. Proteins placed by automatic annotation (unreviewed entries).

Sub-pathway: dUMP from dCTP (dUTP route)
Step 1 of 2: dCTP deaminase (EC 3.5.4.13). Genes: dcd (KX01_1331, A0A1J0KR54)
  dCTP + H2O + H(+) = dUTP + NH4(+) [RHEA:22680]
Step 2 of 2: dUTP diphosphatase (EC 3.6.1.23). Genes: dut (KX01_181, A0A1J0KSN0)
  dUTP + H2O = dUMP + diphosphate + H(+) [RHEA:10248]
